Mycobactin biosynthesis in Streptomyces triticiradicis

Class: Siderophore biosynthesis. Proteins placed by automatic annotation (unreviewed entries).

Other members. Genes: F8144_41030 (A0A7J5D2S3), F8144_34560 (A0A7J5D6C6), F8144_20500 (A0A7J5DCZ3), F8144_09305 (A0A7J5DKS6)
